One subsystem of AGORA2 Enterococcus faecalis ERR2230084, a genome-scale metabolic model of Enterococcus faecalis ERR2230084, version 2.01: 15 reactions and 10 genes.

1. Cytosine Deaminase, EC 3.5.4.1
   cytosine + H2O + H+ → Ammonium + uracil  (cytosol)
   Genes: ERR2230084.contigs.RAST.CDS.50 or ERR2230084.contigs.RAST.CDS.2011 or ERR2230084.contigs.RAST.CDS.1999 or ERR2230084.contigs.RAST.CDS.49

2. Pyrimidine-Nucleoside Phosphorylase (Uracil), EC 2.4.2.2, 2.4.2.3
   phosphate + Uridine ⇌ alpha-D-Ribose 1-phosphate + uracil  (cytosol)
   Genes: ERR2230084.contigs.RAST.CDS.2612

3. pyrimidine nucleoside phosphorylase cytosine, EC 2.4.2.2
   cytosine + alpha-D-Ribose 1-phosphate ⇌ Cytidine + phosphate  (cytosol)
   Genes: ERR2230084.contigs.RAST.CDS.2612

4. Cytidine Deaminase, EC 3.5.4.5
   Cytidine + H2O + H+ → Ammonium + Uridine  (cytosol)
   Genes: ERR2230084.contigs.RAST.CDS.2614

5. DCMP Deaminase, EC 3.5.4.12
   dCMP + H2O + H+ ⇌ dUMP + Ammonium  (cytosol)
   Genes: ERR2230084.contigs.RAST.CDS.1702

6. 5-Nucleotidase (dUMP), EC 3.1.3.5, 3.1.3.89
   dUMP + H2O → Deoxyuridine + phosphate  (cytosol)
   Genes: ERR2230084.contigs.RAST.CDS.959

7. Dihydropyrimidinase (5, 6-Dihydrouracil), EC 3.5.2.2
   5,6-dihydrouracil + H2O → N-carbamoyl-beta-alaninate + H+  (cytosol)
   Genes: ERR2230084.contigs.RAST.CDS.1782

8. Dihydropyrimidinase (Dihydrothymine), EC 3.5.2.2
   5,6-dihydrothymine + H2O → 3-Ureidoisobutyrate + H+  (cytosol)
   Genes: ERR2230084.contigs.RAST.CDS.1782

9. DUTP Diphosphatase, EC 3.6.1.-, 3.6.1.23, 3.6.1.9
   dUTP + H2O → dUMP + H+ + Diphosphate  (cytosol)
   Genes: ERR2230084.contigs.RAST.CDS.940

10. 5-Methylcytosine aminohydrolase, EC 3.5.4.1
   5-Methylcytosine + H2O + H+ → Ammonium + Thymine  (cytosol)
   Genes: ERR2230084.contigs.RAST.CDS.1999 or ERR2230084.contigs.RAST.CDS.2011 or ERR2230084.contigs.RAST.CDS.50 or ERR2230084.contigs.RAST.CDS.49

11. 5-Nucleotidase (UMP), EC 3.1.3.5
   H2O + UMP → phosphate + Uridine  (cytosol)
   Genes: ERR2230084.contigs.RAST.CDS.959

12. 5-Nucleotidase (dCMP), EC 3.1.3.5, 3.1.3.89
   dCMP + H2O → Deoxycytidine + phosphate  (cytosol)
   Genes: ERR2230084.contigs.RAST.CDS.959

13. Deoxycytidine Deaminase, EC 3.5.4.5
   Deoxycytidine + H2O + H+ → Deoxyuridine + Ammonium  (cytosol)
   Genes: ERR2230084.contigs.RAST.CDS.2614

14. 5-Nucleotidase (CMP), EC 3.1.3.5, 3.1.3.91
   CMP + H2O → Cytidine + phosphate  (cytosol)
   Genes: ERR2230084.contigs.RAST.CDS.959

15. 5-Nucleotidase (dTMP), EC 3.1.3.35, 3.1.3.5, 3.1.3.89
   dTMP + H2O → phosphate + Thymidine  (cytosol)
   Genes: ERR2230084.contigs.RAST.CDS.959

Genes: ERR2230084.contigs.RAST.CDS.50, ERR2230084.contigs.RAST.CDS.2011, ERR2230084.contigs.RAST.CDS.1999, ERR2230084.contigs.RAST.CDS.49, ERR2230084.contigs.RAST.CDS.2614, ERR2230084.contigs.RAST.CDS.1702, ERR2230084.contigs.RAST.CDS.1782, ERR2230084.contigs.RAST.CDS.940, ERR2230084.contigs.RAST.CDS.959, ERR2230084.contigs.RAST.CDS.2612

Subsystem: Pyrimidine catabolism